Organism: Eucalyptus grandis
Source: MapMan bin assignment (PLAZA 5.0)

Genes assigned to this bin (1):
- LOC104450793 (protein-tyrosine-phosphatase PTP1)

MapMan bin: Protein modification > phosphorylation > protein tyrosine phosphatase (PTP) superfamily > classical PTP phosphatase
Identifier: 18.4.24.1
Parent bin: Protein modification > phosphorylation > protein tyrosine phosphatase (PTP) superfamily
